RNA processing > RNA modification > N6-threonylcarbamoylation > mitochondrial tRNA threonylcarbamoyl transferase
Lupinus albus, MapMan bin assignment (PLAZA 5.0)

Identifier: 16.5.2.3
Parent bin: RNA processing > RNA modification > N6-threonylcarbamoylation

Genes assigned to this bin (1):
- Lalb_Chr07g0189951
